Depyrimidination

Organism: Rattus norvegicus
Source: Reactome R-RNO-73928; GO: depyrimidination (GO:0045008)

Inferred computationally, by protein orthology, from the curated human pathway; names of forms and residue numbers follow that pathway's proteins.

PMID: 10583946

Part of: Base-Excision Repair, AP Site Formation
Sub-pathways:
- Recognition and association of DNA glycosylase with site containing an affected pyrimidine (followed by: Cleavage of the damaged pyrimidine)
- Cleavage of the damaged pyrimidine

Genes (sub-pathways included) (8): Mbd4, Neil2, Nthl1, Ogg1, Q4KLM0, Smug1, Tdg, Ung